Organism: Aquimixticola soesokkakensis. Proteins placed by automatic annotation (unreviewed entries).

Sub-pathway: phenylpyruvate from prephenate
Step 1 of 1: prephenate dehydratase (EC 4.2.1.51). Genes: pheA (AQS8620_01964, A0A1Y5SSW6)
  prephenate + H(+) = 3-phenylpyruvate + CO2 + H2O [RHEA:21648]

Pathway: L-phenylalanine biosynthesis (amino-acid biosynthesis) in Aquimixticola soesokkakensis.
